One subsystem of Gut microbiome atlas model msp_1031, a genome-scale metabolic model of unclassified Sutterella (metagenomic species pangenome msp_1031): 5 reactions.
The model file names no subsystems; reactions are grouped by the subsystem or pathway that their identifiers have in BiGG, VMH, KEGG or MetaCyc, so a group may be only a fragment of its pathway.

reaction | equation | compartment | EC | gene rule | PMID
Propinol adenylate:CoA ligase (AMP-forming) | CoA + Propionyladenylate → AMP + Propionyl-CoA | cytosol | 6.2.1.1, 6.2.1.17 | - | -
acetyl-CoA:phosphate acetyltransferase | Phosphate + H+ + Propionyl-CoA ⇌ CoA + Propionyl phosphate | cytosol | 2.3.1.8 | - | -
ATP:acetate phosphotransferase | ADP + Propionyl phosphate → ATP + H+ + Propionate | cytosol | 2.7.2.1, 2.7.2.15 | - | -
Propanoate:CoA ligase (AMP-forming) | PPi + Propionyladenylate → ATP + H+ + Propionate | cytosol | 6.2.1.1, 6.2.1.17 | - | -
2-Hydroxybutane-1,2,3-tricarboxylate hydro-lyase | 2-Methylcitrate ⇌ H2O + cis-2-Methylaconitate | cytosol | 4.2.1.79 | - | -

Subsystem: Propanoate metabolism